Organism: Aminipila luticellarii JN-18, genome GCF_004103735.1 (Clostridia); 5 of 10 orthologous groups of one pathway present.

- PorA, Pyruvate:ferredoxin oxidoreductase or related 2-oxoacid:ferredoxin oxidoreductase, alpha subunit (COG0674; EC 1.2.7.1): EQM06_RS01975 (WP_230974994.1, 1186 aa), EQM06_RS05845 (WP_128745440.1, 1178 aa), EQM06_RS07025 (WP_128745654.1, 420 aa), EQM06_RS09885 (WP_128746281.1, 1177 aa)
- PorB, Pyruvate:ferredoxin oxidoreductase or related 2-oxoacid:ferredoxin oxidoreductase, beta subunit (COG1013; EC 1.2.7.1): EQM06_RS01975 (WP_230974994.1, 1186 aa), EQM06_RS05845 (WP_128745440.1, 1178 aa), EQM06_RS07020 (WP_128745653.1, 310 aa), EQM06_RS09885 (WP_128746281.1, 1177 aa)
- PorG, Pyruvate:ferredoxin oxidoreductase or related 2-oxoacid:ferredoxin oxidoreductase, gamma subunit (COG1014; EC 1.2.7.1): EQM06_RS01975 (WP_230974994.1, 1186 aa), EQM06_RS02685 (WP_128744877.1, 190 aa), EQM06_RS03830 (WP_128745076.1, 190 aa), EQM06_RS05845 (WP_128745440.1, 1178 aa), EQM06_RS07035 (WP_128745656.1, 193 aa), EQM06_RS09885 (WP_128746281.1, 1177 aa)
- PorD, Pyruvate:ferredoxin oxidoreductase or related 2-oxoacid:ferredoxin oxidoreductase, delta subunit (COG1144; EC 1.2.7.1): EQM06_RS07030 (WP_128745655.1, 100 aa), EQM06_RS12305 (WP_128746647.1, 270 aa)
- PflD, Pyruvate-formate lyase (COG1882; EC 2.3.1.54): EQM06_RS03460 (WP_128745015.1, 848 aa), EQM06_RS03995 (WP_205666615.1, 742 aa), EQM06_RS08575 (WP_128745924.1, 784 aa), EQM06_RS08600 (WP_128745934.1, 790 aa), EQM06_RS09345 (WP_128746176.1, 848 aa), EQM06_RS09440 (WP_128746199.1, 789 aa), EQM06_RS10465 (WP_128746387.1, 792 aa)
Not found in this genome: AcoB (COG0022), AceF (COG0508), AcoA (COG1071), AceE (COG2609), PDC1 (COG3961)

Pathway or system: Pyruvate oxidation.
